# alpha-Linolenic acid metabolism - Streptomyces broussonetiae
KEGG pathway sbro00592
Organism: Streptomyces broussonetiae (Prokaryotes > Bacteria > Actinomycetota > Streptomyces)
The steps and any description are KEGG's general ones. This genome's genes are matched to them by orthology.
Only part of this genome's gene assignments is listed here.
Class: Metabolism > Lipid metabolism

Reactions
3-Oxo-OPC8-CoA => OPC6-CoA. OPC6-CoA + Acetyl-CoA <=> CoA + 3-Oxo-OPC8-CoA (R07891, EC 2.3.1.16). Catalysed by acetyl-CoA acyltransferase: GQF42_09160, GQF42_13060, GQF42_14545, GQF42_14685, GQF42_32610.
3-Oxo-OPC6-CoA => OPC4-CoA. OPC4-CoA + Acetyl-CoA <=> CoA + 3-Oxo-OPC6-CoA (R07895, EC 2.3.1.16). Catalysed by acetyl-CoA acyltransferase: GQF42_09160, GQF42_13060, GQF42_14545, GQF42_14685, GQF42_32610.
3-Oxo-OPC4-CoA => (+)-7-Isojasmonic acid CoA. (+)-7-Isojasmonic acid CoA + Acetyl-CoA <=> CoA + 3-Oxo-OPC4-CoA (R07899, EC 2.3.1.16). Catalysed by acetyl-CoA acyltransferase: GQF42_09160, GQF42_13060, GQF42_14545, GQF42_14685, GQF42_32610.
